Pathway: Carbon fixation pathways in prokaryotes - Ruegeria pomeroyi
KEGG pathway sil00720
Organism: Ruegeria pomeroyi (Prokaryotes > Bacteria > Alphaproteobacteria > Ruegeria)
Genes are placed on KEGG's reference pathway by orthology. The organism may not use every step.
Class: Metabolism > Energy metabolism

Phosphate acetyltransferase-acetate kinase pathway, acetyl-CoA => acetate (module M00579, complete in this genome)
1. Acetyl-CoA <=> Acetyl phosphate. Acetyl-CoA + Orthophosphate <=> CoA + Acetyl phosphate (R00230, EC 2.3.1.8). Catalysed by phosphate acetyltransferase: SPO0115, pta (SPO3560).
2. Acetyl phosphate <=> Acetate. ATP + Acetate <=> ADP + Acetyl phosphate (R00315, EC 2.7.2.1). Catalysed by acetate kinase: ackA (SPO0116).

3-Hydroxypropionate bi-cycle (module M00376, partly present)
1. Acetyl-CoA => Malonyl-CoA. ATP + Acetyl-CoA + HCO3- <=> ADP + Orthophosphate + Malonyl-CoA (R00742, EC 6.4.1.2). Catalysed by acetyl-CoA carboxylase, biotin carboxylase subunit: accC (SPO1010); acetyl-CoA carboxylase carboxyl transferase subunit alpha: accA (SPO3616); acetyl-CoA carboxylase carboxyl transferase subunit beta: accD (SPO3817); acetyl-CoA carboxylase biotin carboxyl carrier protein: accB (SPO1011), SPO2542.
2. Malonyl-CoA => 3-Oxopropanoate. Reaction R00740. No gene is listed for this step.
3. 3-Oxopropanoate => 3-Hydroxypropanoate. Reaction R09289. No gene is listed for this step.
4. 3-Hydroxypropanoate => 3-Hydroxypropionyl-CoA. Reaction R09286. No gene is listed for this step.
5. 3-Hydroxypropionyl-CoA => Propenoyl-CoA. Reaction R03045. No gene is listed for this step.
6. Propenoyl-CoA => Propanoyl-CoA. Reaction R00919. No gene is listed for this step.
7. Propanoyl-CoA => (S)-Methylmalonyl-CoA. Reaction R01859. No gene is listed for this step.
8. (S)-Methylmalonyl-CoA => (R)-Methylmalonyl-CoA. (R)-Methylmalonyl-CoA <=> (S)-Methylmalonyl-CoA (R02765, EC 5.1.99.1). Catalysed by methylmalonyl-CoA/ethylmalonyl-CoA epimerase: SPO0932.
9. (R)-Methylmalonyl-CoA <=> Succinyl-CoA (R00833, EC 5.4.99.2). Catalysed by methylmalonyl-CoA mutase: SPO1105.
10. Succinyl-CoA => Succinate. Reaction R00406. No gene is listed for this step.
11. Succinate <=> Fumarate. Quinone + Succinate <=> Hydroquinone + Fumarate (R02164, EC 1.3.5.1). Catalysed by succinate dehydrogenase flavoprotein subunit: sdhA (SPO0360); succinate dehydrogenase iron-sulfur subunit: sdhB (SPO0361); succinate dehydrogenase cytochrome b subunit: sdhC (SPO0358); succinate dehydrogenase membrane anchor subunit: sdhD (SPO0359).
12. Fumarate <=> (S)-Malate. (S)-Malate <=> Fumarate + H2O (R01082, EC 4.2.1.2). Catalysed by fumarate hydratase, class I: SPO1498; fumarate hydratase, class II: fumC (SPO1905).
13. (S)-Malate => L-Malyl-CoA. Reaction R00406. No gene is listed for this step.
14. L-Malyl-CoA <=> Acetyl-CoA + Glyoxylate (R00473, EC 4.1.3.24). Catalysed by malyl-CoA/(S)-citramalyl-CoA lyase: SPO1565, mclA (SPO3608).
15. From the product of step 6: Propanoyl-CoA => L-erythro-3-Methylmalyl-CoA. Propanoyl-CoA + Glyoxylate <=> L-erythro-3-Methylmalyl-CoA (R00934, EC 4.1.3.24). Catalysed by malyl-CoA/(S)-citramalyl-CoA lyase: SPO1565, mclA.
16. L-erythro-3-Methylmalyl-CoA => 2-Methylfumaryl-CoA. L-erythro-3-Methylmalyl-CoA <=> 2-Methylfumaryl-CoA + H2O (R05076, EC 4.2.1.148). Catalysed by 2-methylfumaryl-CoA hydratase: SPO0355.
17. 2-Methylfumaryl-CoA => 3-Methylfumaryl-CoA. Reaction R09283. No gene is listed for this step.
18. 3-Methylfumaryl-CoA => (3S)-Citramalyl-CoA. 3-Methylfumaryl-CoA + H2O <=> (3S)-Citramalyl-CoA (R09282, EC 4.2.1.153). Catalysed by 3-methylfumaryl-CoA hydratase: SPO1598.
19. (3S)-Citramalyl-CoA <=> Acetyl-CoA + Pyruvate (R00237, EC 4.1.3.25). Catalysed by malyl-CoA/(S)-citramalyl-CoA lyase: SPO1565, mclA.

Reductive citrate cycle (Arnon-Buchanan cycle) (module M00173, partly present)
1. Acetyl-CoA => Pyruvate. Reaction R01196 or R10866. No gene is listed for this step.
2. Pyruvate => Phosphoenolpyruvate. ATP + Pyruvate + Orthophosphate <=> AMP + Phosphoenolpyruvate + Diphosphate (R00206, EC 2.7.9.1). Catalysed by pyruvate, orthophosphate dikinase: ppdK (SPO1359).
3. Phosphoenolpyruvate => Oxaloacetate. Orthophosphate + Oxaloacetate <=> H2O + Phosphoenolpyruvate + CO2 (R00345, EC 4.1.1.31). Catalysed by phosphoenolpyruvate carboxylase: ppc (SPO1571).
  Alternative to steps 2-3: Pyruvate => Oxaloacetate. ATP + Pyruvate + HCO3- <=> ADP + Orthophosphate + Oxaloacetate (R00344, EC 6.4.1.1). Catalysed by pyruvate carboxylase: pyc (SPO1171).
4. Oxaloacetate => (S)-Malate. (S)-Malate + NAD+ <=> Oxaloacetate + NADH + H+ (R00342, EC 1.1.1.37). Catalysed by malate dehydrogenase: mdh (SPO0349).
5. (S)-Malate <=> Fumarate. Reaction R01082 (SPO1498, fumC), as in step 12 of module M00376.
6. Fumarate <=> Succinate. Reaction R02164 (sdhA, sdhB, sdhC, sdhD), as in step 11 of module M00376.
7. Succinate => Succinyl-CoA. ATP + Succinate + CoA <=> ADP + Orthophosphate + Succinyl-CoA (R00405, EC 6.2.1.5). Catalysed by succinyl-CoA synthetase alpha subunit: sucD (SPO0346); succinyl-CoA synthetase beta subunit: SPO0347.
8. Succinyl-CoA => 2-Oxoglutarate. Reaction R01197. No gene is listed for this step.
9. 2-Oxoglutarate => Isocitrate. Isocitrate + NADP+ <=> 2-Oxoglutarate + CO2 + NADPH + H+ (R00267, EC 1.1.1.42). Catalysed by isocitrate dehydrogenase: icd (SPOA0315).
10. Isocitrate => cis-Aconitate. Isocitrate <=> cis-Aconitate + H2O (R01900, EC 4.2.1.3). Catalysed by aconitate hydratase: acnA (SPO2312).
11. cis-Aconitate => Citrate. Citrate <=> cis-Aconitate + H2O (R01325, EC 4.2.1.3). Catalysed by aconitate hydratase: acnA.
12. Citrate => (3S)-Citryl-CoA. Reaction R01322. No gene is listed for this step.
13. (3S)-Citryl-CoA => Oxaloacetate + Acetyl-CoA. Reaction R00354. No gene is listed for this step.

Further reactions
  Acetoacetyl-CoA => Acetyl-CoA. 2 Acetyl-CoA <=> CoA + Acetoacetyl-CoA (R00238, EC 2.3.1.9). Catalysed by acetyl-CoA C-acetyltransferase: bktB (SPO0142), phbA (SPO0326), SPO1013, SPO2918, SPO3408, SPOA0425.
  Formate + Tetrahydrofolate => 10-Formyltetrahydrofolate. Tetrahydrofolate + Formate + ATP <=> ADP + Orthophosphate + 10-Formyltetrahydrofolate (R00943, EC 6.3.4.3). Catalysed by formate--tetrahydrofolate ligase: fhs-1 (SPO1557), fhs-2 (SPO3103).
  10-Formyltetrahydrofolate => 5,10-Methenyltetrahydrofolate. 5,10-Methenyltetrahydrofolate + H2O <=> 10-Formyltetrahydrofolate + H+ (R01655, EC 3.5.4.9). Catalysed by methylenetetrahydrofolate dehydrogenase (NADP+) / methenyltetrahydrofolate cyclohydrolase: SPO1559, folD (SPO1560), SPO3101.
  5,10-Methenyltetrahydrofolate => 5,10-Methylenetetrahydrofolate. 5,10-Methylenetetrahydrofolate + NADP+ <=> 5,10-Methenyltetrahydrofolate + NADPH (R01220, EC 1.5.1.5). Catalysed by methylenetetrahydrofolate dehydrogenase (NADP+) / methenyltetrahydrofolate cyclohydrolase: SPO1559, folD, SPO3101.
  5,10-Methylenetetrahydrofolate => 5-Methyltetrahydrofolate. 5-Methyltetrahydrofolate + NAD+ <=> 5,10-Methylenetetrahydrofolate + NADH + H+ (R07168, EC 1.5.1.54). Catalysed by methylenetetrahydrofolate reductase (NADH): SPO1862, metF (SPO3016).
  Acetate => Acetyl-CoA. ATP + Acetate + CoA <=> AMP + Diphosphate + Acetyl-CoA (R00235, EC 6.2.1.1). Catalysed by acetyl-CoA synthetase: acs (SPO1813), acsA (SPO2791).

Modules complete in this genome
  Phosphate acetyltransferase-acetate kinase pathway, acetyl-CoA => acetate (M00579)
